mBDNF and proBDNF regulation of GABA neurotransmission
Organism: Bos taurus. WikiPathways WP4829.
This pathway was inferred from Homo sapiens pathway WP4829.gpml (WP4829_r137901) with a 92.0% conversion rate.
Classified as: epilepsy; brain-derived neurotrophic factor signaling pathway; neuron

This pathway depicts the regulation of GABA receptor surface expression of BDNF signaling. 
BDNF can be secreted in both a mature form (mBDNF) and a precursor form (proBDNF), both of which modulate GABA synaptic transmission in neurons. 

mBDNF activates TrkB receptors leading to an inhibition of GABAAR endocytosis and a consequent increase in cell surface expression of these receptors through the PI 3-kinase and the PKC signaling pathway. In addition, BDNF/TrkB signaling regulates GABAAR and KCC2 at the transcriptional level through the Shc, PLCg and MAP/ERK pathways. 
proBDNF activates NGFR, which decreases GABAARs cell surface expression through the RhoA/ROCK/PTEN pathway, through dephosphorylation of GABAAR followed by endocytosis and degradation of internalized receptors. proBNDF/NGFR signaling also leads to the transcriptional repression of GABAAR synthesis through JAK2/STAT3/CREM. The proBDNF/NGFR signaling also decreases KCC2 expression.


This pathway is based on figure 1 from Porcher et al.

Steps of the pathway (the order is not curated; it follows the arrows of the diagram):
1. BDNF binds NTRK2 [neuron]
2. NTRK2 [neuron] -> SLC12A5 [neuron] (dashed line)
3. NTRK2 [neuron] -> PKC [neuron]
4. NTRK2 [neuron] -> PLCG1 [neuron]
5. NTRK2 [neuron] -> SHC1 [neuron]
6. NTRK2 [neuron] -> [MAPK] [neuron]
7. PKC [neuron] -> PIK3CA:PIK3CB:PIK3R1:PIK3R2:PIK3R3:PIK3CG complex
8. PIK3CA:PIK3CB:PIK3R1:PIK3R2:PIK3R3:PIK3CG complex -> GABRA1:AP2A1:AP2A2:AP2B1:GABRA2:GABRA3:GABRA4:GABRA5:GABRA6:GABRB1:GABRB2:GABRB3:GABRG1:GABRG2:GABRG3:GABRD:GABRE:GABRP:GABRQ complex
9. PLCG1 [neuron] -> CREB1 [nucleus]
10. CREB1 [nucleus] -> GABA gene expression [nucleus]
11. SHC1 [neuron] -> CREB1 [nucleus]
12. [MAPK] [neuron] -> CREB1 [nucleus]
13. BDNF binds NGFR [neuron]
14. NGFR [neuron] -> SLC12A5 [neuron] (dashed line)
15. NGFR [neuron] -> JAK2 [neuron]
16. NGFR [neuron] -> (RHOA, ROCK1)
17. SLC12A5 [neuron] -> SLC12A5 [neuron]
18. JAK2 [neuron] -> STAT3 [neuron]
19. STAT3 [neuron] -> CREM [nucleus]
20. CREM [nucleus] -| GABA gene expression [nucleus]
21. (RHOA, ROCK1) -> PTEN [neuron]
22. PTEN [neuron] -| PIK3CA:PIK3CB:PIK3R1:PIK3R2:PIK3R3:PIK3CG complex

Gene products (38): GABRA1, PLCG1, BDNF, RHOA, AP2A1, CREM, CREB1, STAT3, SLC12A5, NTRK2, NGFR, PTEN, PIK3CA, PIK3CB, PIK3R1, PIK3R2, PIK3R3, PIK3CG, AP2A2, AP2B1, ROCK1, JAK2, SHC1, GABRA2, GABRA3, GABRA4, GABRA5, GABRA6, GABRB1, GABRB2, GABRB3, GABRG1, GABRG2, GABRG3, GABRD, GABRE, GABRP, GABRQ

Linked pathways: MAPK
Diagram labels: Endocytosis?; Neuron; Nucleus
Notes on components:
- JAK2: CAV2; caveolin 2
References:
- Kittler JT et al. (2000) Constitutive endocytosis of GABAA receptors by an association with the adaptin AP2 complex modulates inhibitory synaptic currents in hippocampal neurons. J Neurosci. PMID 11050117
- Porcher C et al. (2018) Mechanism of BDNF Modulation in GABAergic Synaptic Transmission in Healthy and Disease Brains. Front Cell Neurosci. PMID 30210299